Organism: Avicennia marina
Source: MapMan bin assignment (PLAZA 5.0)

Genes assigned to this bin (5):
MSTRG.13122, MSTRG.16017, MSTRG.2531, MSTRG.3811, MSTRG.7173

MapMan bin: Solute transport > carrier-mediated transport > MPC pyruvate carrier complex > component MPC2
Identifier: 24.2.22.2
Parent bin: Solute transport > carrier-mediated transport > MPC pyruvate carrier complex
